Lysine biosynthesis in Isoalcanivorax pacificus W11-5

Genome GCF_000299335.2 (Gammaproteobacteria); 10 of 12 orthologous groups present.

- MetL1, Aspartate kinase (COG0527; EC 2.7.2.4): S7S_RS11255 (WP_008737129.1, 409 aa)
- Asd, Aspartate-semialdehyde dehydrogenase (COG0136; EC 1.2.1.11): S7S_RS08245 (WP_008735928.1, 371 aa), S7S_RS08250 (WP_008735930.1, 339 aa)
- DapA, 4-hydroxy-tetrahydrodipicolinate synthase (COG0329; EC 4.3.3.7): S7S_RS06430 (WP_008739846.1, 295 aa)
- DapB, 4-hydroxy-tetrahydrodipicolinate reductase (COG0289; EC 1.17.1.8): S7S_RS16645 (WP_008733135.1, 267 aa)
- DapD, Tetrahydrodipicolinate N-succinyltransferase (COG2171; EC 2.3.1.117): S7S_RS00980 (WP_144401720.1, 295 aa), S7S_RS12205 (WP_008736743.1, 344 aa)
- DapF, Diaminopimelate epimerase (COG0253; EC 5.1.1.7): S7S_RS01220 (WP_008736182.1, 284 aa)
- LysA, Diaminopimelate decarboxylase (COG0019; EC 4.1.1.20): S7S_RS01255 (WP_008736198.1, 413 aa)
- ARO8, 2-aminoadipate aminotransferase (COG1167; EC 2.6.1.39): S7S_RS00590 (WP_008739130.1, 456 aa), S7S_RS01375 (WP_008736252.1, 480 aa), S7S_RS03885 (WP_008738121.1, 434 aa)
- LysX, LysW-2-aminoadipate ligase (COG0189; EC 6.3.2.43): S7S_RS01520 (WP_008736307.1, 332 aa), S7S_RS11170 (WP_008737166.1, 493 aa), S7S_RS12005 (WP_008736831.1, 302 aa), S7S_RS15920 (WP_008733377.1, 266 aa), S7S_RS18025 (WP_008734641.1, 317 aa)
- Lys2b, 2-aminoadipate reductase (COG3320; EC 1.2.1.31): S7S_RS03090 (WP_008740350.1, 671 aa)
Not found in this genome: AbgB (COG1473), Saccharopine reductase (COG1748)
